One subsystem of phaeogem Aureococcus anophagefferens, a genome-scale metabolic model of Aureococcus anophagefferens: 6 reactions and 8 genes.

- GTP + 2 hydroxyl radical => 8-oxo-GTP + H2O in the cytosol. RXN-11409, no gene assigned.
- 8-oxo-GTP + H2O => 8-oxo-GDP + phosphate + H+ in the cytosol. 8-oxo-7,8-dihydroguanosine triphosphate pyrophosphatase, encoded by (EGB04445) or (EGB12835).
- 8-oxo-GDP + H2O => 8-oxo-GMP + phosphate + H+ in the cytosol. 8-oxo-dGDP phosphatase, encoded by (EGB12825) or (EGB11871) or (EGB08234) or (EGB08234 and EGB08235) or (EGB08232 and EGB06454).
- 2 hydroxyl radical + dGTP => 8-oxo-dGTP + H2O in the cytosol. RXN-11410, no gene assigned.
- 8-oxo-dGTP + H2O => 8-oxo-dGDP + phosphate + H+ in the cytosol. 8-oxo-7,8-dihydroguanosine triphosphate pyrophosphatase, encoded by (EGB04445) or (EGB12835).
- 8-oxo-dGDP + H2O => 8-oxo-dGMP + phosphate + H+ in the cytosol. 8-oxo-dGDP phosphatase, encoded by (EGB08232 and EGB06454) or (EGB12825) or (EGB11871) or (EGB08234 and EGB08235) or (EGB08234).

Genes: EGB08232, EGB06454, EGB12825, EGB11871, EGB08234, EGB08235, EGB04445, EGB12835

Subsystem: 8-oxo-(d)GTP detoxification II